A KEGG organism pathway
Organism: Cryptococcus tetragattii (Eukaryotes > Fungi > Basidiomycetes > Tremellomycetes)
Genes are placed on KEGG's reference pathway by orthology. The organism may not use every step.

Genes
- I308_106327 (91993182): cyclin-dependent kinase 7 [K02202; EC 2.7.11.22, 2.7.11.23]
- I308_105784 (91992639): transcription initiation factor TFIID TATA-box-binding protein [K03120]
- I308_104459 (91991315): transcription initiation factor TFIIA small subunit [K03123]
- I308_103813 (91990669): transcription initiation factor TFIIB [K03124]
- I308_104185 (91991041): transcription initiation factor TFIID subunit 2 [K03128]
- I308_105770 (91992625): transcription initiation factor TFIID subunit 5 [K03130]
- I308_103502 (91990358): transcription initiation factor TFIID subunit 6 [K03131]
- I308_101130 (91987988): transcription initiation factor TFIID subunit 7 [K03132]
- I308_105315 (91992171): transcription initiation factor TFIID subunit 10 [K03134]
- I308_102074 (91988932): transcription initiation factor TFIID subunit 11 [K03135]
- I308_102071 (91988929): transcription initiation factor TFIIE subunit alpha [K03136]
- I308_105648 (91992503): transcription initiation factor TFIIE subunit beta [K03137]
- I308_102317 (91989175): transcription initiation factor TFIIF subunit alpha [K03138]
- I308_100179 (91987037): transcription initiation factor TFIIF subunit beta [K03139; EC 5.6.2.-]
- I308_101994 (91988852): transcription initiation factor TFIIH subunit 1 [K03141]
- I308_104697 (91991553): transcription initiation factor TFIIH subunit 2 [K03142]
- I308_106250 (91993105): transcription initiation factor TFIIH subunit 3 [K03143]
- I308_106385 (91993240): transcription initiation factor TFIIH subunit 4 [K03144]
- I308_104668 (91991524): cyclin H [K06634]
- I308_103909 (91990765): CDK-activating kinase assembly factor MAT1 [K10842]
- I308_101123 (91987981): DNA excision repair protein ERCC-3 [K10843; EC 5.6.2.4]
- I308_101159 (91988017): DNA excision repair protein ERCC-2 [K10844; EC 5.6.2.3]
- I308_101076 (91987934): TFIIH basal transcription factor complex TTD-A subunit [K10845]
- I308_102227 (91989085): transcription initiation factor TFIID subunit 1, fungi type [K23358; EC 2.3.1.48]

The pathway described above: Basal transcription factors - Cryptococcus tetragattii
KEGG pathway cteg03022
Class: Genetic Information Processing > Transcription
